Organism: Physcomitrium patens
Source: MapMan bin assignment (MapMan store resource 542)

Genes assigned to this bin (4):
pp3c11_2590v3.1, pp3c13_7360v3.1, pp3c1_1570v3.1, pp3c7_21160v3.1

MapMan bin: Cellular respiration > oxidative phosphorylation > cytochrome c reductase complex > component QCR8
Identifier: 2.4.3.7
Parent bin: Cellular respiration > oxidative phosphorylation > cytochrome c reductase complex
